A KEGG organism pathway
Organism: Bacillus pumilus SAFR-032 (Prokaryotes > Bacteria > Bacilli > Bacillus)
Derived from the reference map by orthology, which does not show that the pathway is active here.

Reactions
  Benzoyl phosphate => Benzoate. Benzoyl phosphate + H2O <=> Benzoate + Orthophosphate (R01421, EC 3.6.1.7). Catalysed by acylphosphatase: BPUM_0715.
  Parathion => Paraoxon. Parathion + [Reduced NADPH---hemoprotein reductase] + Oxygen <=> Paraoxon + [Oxidized NADPH---hemoprotein reductase] + Sulfur + H2O (R05259, EC 1.14.14.1). Catalysed by cytochrome P450 / NADPH-cytochrome P450 reductase: BPUM_1680.
  Benzamide => Benzoate. Benzamide + H2O <=> Benzoate + Ammonia (R05590, EC 3.5.1.4). Catalysed by amidase: BPUM_0234.
  3-Hydroxy-5-oxohexanoate => 3-Hydroxy-5-oxohexanoyl-CoA. 3-Hydroxy-5-oxohexanoate + Acetyl-CoA <=> 3-Hydroxy-5-oxohexanoyl-CoA + Acetate (R07832, EC 2.8.3.8). Catalysed by acetate CoA/acetoacetate CoA-transferase alpha subunit: BPUM_0613; acetate CoA/acetoacetate CoA-transferase beta subunit: BPUM_0614.

This pathway is Aminobenzoate degradation - Bacillus pumilus SAFR-032.
KEGG pathway bpu00627
Class: Metabolism > Xenobiotics biodegradation and metabolism
